A KEGG organism pathway
Organism: Eublepharis macularius (Leopard gecko) (Eukaryotes > Animals > Reptiles > Squamata)
Derived from the reference map by orthology, which does not show that the pathway is active here.

Reaction sequence 1:
1. Propanoyl-CoA => (S)-Methylmalonyl-CoA. ATP + Propanoyl-CoA + HCO3- <=> ADP + Orthophosphate + (S)-Methylmalonyl-CoA (R01859, EC 6.4.1.3). Catalysed by propionyl-CoA carboxylase alpha subunit: PCCA (129325661); propionyl-CoA carboxylase beta subunit: PCCB (129331924).
2. (S)-Methylmalonyl-CoA <=> (R)-Methylmalonyl-CoA. (R)-Methylmalonyl-CoA <=> (S)-Methylmalonyl-CoA (R02765, EC 5.1.99.1). Catalysed by methylmalonyl-CoA/ethylmalonyl-CoA epimerase: MCEE (129345479).
3. (R)-Methylmalonyl-CoA <=> Succinyl-CoA (R00833, EC 5.4.99.2). Catalysed by methylmalonyl-CoA mutase: MMUT (129335868).

Reaction sequence 2 (genes listed for only part of it):
1. Propanoyl-CoA <=> Propenoyl-CoA. Electron-transferring flavoprotein + Propanoyl-CoA <=> Reduced electron-transferring flavoprotein + Propenoyl-CoA (R04432, EC 1.3.8.1). Catalysed by butyryl-CoA dehydrogenase: ACADS (129341228). Alternatively: Propanoyl-CoA + Oxygen <=> Propenoyl-CoA + Hydrogen peroxide (R12356, EC 1.3.3.6). Catalysed by acyl-CoA oxidase: ACOX1 (129327559), ACOX3 (129343296).
2. Propenoyl-CoA <=> 3-Hydroxypropionyl-CoA. 3-Hydroxypropionyl-CoA <=> Propenoyl-CoA + H2O (R03045, EC 4.2.1.17). Catalysed by enoyl-CoA hydratase: ECHS1 (129332188); enoyl-CoA hydratase / 3-hydroxyacyl-CoA dehydrogenase / 3,2-trans-enoyl-CoA isomerase: EHHADH (129331804); enoyl-CoA hydratase / long-chain 3-hydroxyacyl-CoA dehydrogenase: HADHA (129336067).
3. 3-Hydroxypropionyl-CoA => 3-Hydroxypropanoate. 3-Hydroxypropanoate + CoA <=> 3-Hydroxypropionyl-CoA + H2O (R03158, EC 3.1.2.4). Catalysed by 3-hydroxyisobutyryl-CoA hydrolase: HIBCH (129325303).
4. 3-Hydroxypropanoate <=> 3-Oxopropanoate. Reaction R01608. No gene is listed for this step.
5. 3-Oxopropanoate => Acetyl-CoA. 3-Oxopropanoate + CoA + NAD+ <=> Acetyl-CoA + CO2 + NADH + H+ (R00705, EC 1.2.1.18, 1.2.1.27). Catalysed by malonate-semialdehyde dehydrogenase (acetylating) / methylmalonate-semialdehyde dehydrogenase: ALDH6A1 (129324131). Alternatively: 3-Oxopropanoate + CoA + NADP+ <=> Acetyl-CoA + CO2 + NADPH + H+ (R00706, EC 1.2.1.18). Catalysed by malonate-semialdehyde dehydrogenase (acetylating) / methylmalonate-semialdehyde dehydrogenase: ALDH6A1.

Further reactions:
  Propanoyl-CoA <=> Propionyladenylate. Propionyladenylate + CoA <=> AMP + Propanoyl-CoA (R00926, EC 6.2.1.1, 6.2.1.17). Catalysed by acetyl-CoA synthetase: 129323761, ACSS2 (129329645), ACSS1 (129342097); propionyl-CoA synthetase: ACSS3 (129335949).
  Propionyladenylate <=> Propanoate. ATP + Propanoate <=> Diphosphate + Propionyladenylate (R01354, EC 6.2.1.1, 6.2.1.17). Catalysed by acetyl-CoA synthetase: 129323761, ACSS2, ACSS1; propionyl-CoA synthetase: ACSS3.
  Thiamin diphosphate + 2-Oxobutanoate => 2-(alpha-Hydroxypropyl)thiamine diphosphate. 2-Oxobutanoate + Thiamin diphosphate <=> 2-(alpha-Hydroxypropyl)thiamine diphosphate + CO2 (R10996, EC 1.2.4.4). Catalysed by 2-oxoisovalerate dehydrogenase E1 component subunit alpha: BCKDHA (129343202); 2-oxoisovalerate dehydrogenase E1 component subunit beta: BCKDHB (129335530).
  2-(alpha-Hydroxypropyl)thiamine diphosphate + Enzyme N6-(lipoyl)lysine <=> Enzyme N6-(S-propyldihydrolipoyl)lysine + Thiamin diphosphate (R10997, EC 1.2.4.4). Catalysed by 2-oxoisovalerate dehydrogenase E1 component subunit alpha: BCKDHA; 2-oxoisovalerate dehydrogenase E1 component subunit beta: BCKDHB.
  Enzyme N6-(S-propyldihydrolipoyl)lysine => Enzyme N6-(dihydrolipoyl)lysine + Propanoyl-CoA. Propanoyl-CoA + Enzyme N6-(dihydrolipoyl)lysine <=> CoA + Enzyme N6-(S-propyldihydrolipoyl)lysine (R10998, EC 2.3.1.168). Catalysed by 2-oxoisovalerate dehydrogenase E2 component (dihydrolipoyl transacylase): DBT (129330739).
  Enzyme N6-(dihydrolipoyl)lysine => Enzyme N6-(lipoyl)lysine. Enzyme N6-(dihydrolipoyl)lysine + NAD+ <=> Enzyme N6-(lipoyl)lysine + NADH + H+ (R07618, EC 1.8.1.4). Catalysed by dihydrolipoyl dehydrogenase: DLD (129336106).
  beta-Alanine <=> 3-Oxopropanoate. beta-Alanine + 2-Oxoglutarate <=> 3-Oxopropanoate + L-Glutamate (R00908, EC 2.6.1.19). Catalysed by 4-aminobutyrate aminotransferase / (S)-3-amino-2-methylpropionate transaminase: ABAT (129339016).
  Acetyl-CoA => Malonyl-CoA. ATP + Acetyl-CoA + HCO3- <=> ADP + Orthophosphate + Malonyl-CoA (R00742, EC 6.4.1.2). Catalysed by acetyl-CoA carboxylase / biotin carboxylase 2: ACACB (129341574); acetyl-CoA carboxylase / biotin carboxylase 1: ACACA (129345034).
  Malonyl-CoA => Acetyl-CoA. Malonyl-CoA <=> Acetyl-CoA + CO2 (R00233, EC 4.1.1.9). Catalysed by malonyl-CoA decarboxylase: MLYCD (129343999).
  (S)-Methylmalonyl-CoA => Propanoyl-CoA. (S)-Methylmalonyl-CoA <=> Propanoyl-CoA + CO2 (R00923, EC 4.1.1.-). Catalysed by ethylmalonyl-CoA/methylmalonyl-CoA decarboxylase: ECHDC1 (129331443).
  (S)-Methylmalonate semialdehyde => Propanoyl-CoA. (S)-Methylmalonate semialdehyde + CoA + NAD+ <=> Propanoyl-CoA + CO2 + NADH + H+ (R00935, EC 1.2.1.27). Catalysed by malonate-semialdehyde dehydrogenase (acetylating) / methylmalonate-semialdehyde dehydrogenase: ALDH6A1.
  Succinate <=> Succinyl-CoA. GTP + Succinate + CoA <=> GDP + Orthophosphate + Succinyl-CoA (R00432, EC 6.2.1.4). Catalysed by succinyl-CoA synthetase alpha subunit: 129325643, SUCLG1 (129336990); succinyl-CoA synthetase beta subunit: SUCLG2 (129328980), SUCLA2 (129335410), 129337382.
  2-Hydroxybutanoic acid <=> 2-Oxobutanoate. 2-Hydroxybutanoic acid + NAD+ <=> 2-Oxobutanoate + NADH + H+ (R01000, EC 1.1.1.27). Catalysed by L-lactate dehydrogenase: 129324146, LDHB (129336066).

Name of this pathway: Propanoate metabolism - Eublepharis macularius (Leopard gecko)
KEGG pathway emc00640
Class: Metabolism > Carbohydrate metabolism

Modules complete in this genome:
  Propanoyl-CoA metabolism, propanoyl-CoA => succinyl-CoA (M00741)
